# Peptidoglycan biosynthesis - Thalassospira tepidiphila
KEGG pathway ttb00550
Organism: Thalassospira tepidiphila (Prokaryotes > Bacteria > Alphaproteobacteria > Thalassospira)
The steps and any description are KEGG's general ones. This genome's genes are matched to them by orthology.
Only part of this genome's gene assignments is listed here.
Class: Metabolism > Glycan biosynthesis and metabolism

Peptidoglycan is a macromolecule made of long aminosugar strands cross-linked by short peptides. It forms the cell wall in bacteria surrounding the cytoplasmic membrane. The glycan strands are typically comprised of repeating N-acetylglucosamine (GlcNAc) and N-acetylmuramic acid (MurNAc) disaccharides. Each MurNAc is linked to a peptide of three to five amino acid residues. Disaccharide subunits are first assembled on the cytoplasmic side of the bacterial membrane on a polyisoprenoid anchor (lipid I and II). Polymerization of disaccharide subunits by transglycosylases and cross-linking of glycan strands by transpeptidases occur on the other side of the membrane. Bacterial cell wall biosynthesis inhibitors form a major class of antibiotics.

## Reactions
- UDP-N-acetyl-alpha-D-glucosamine => UDP-N-acetyl-3-(1-carboxyvinyl)-D-glucosamine. Phosphoenolpyruvate + UDP-N-acetyl-alpha-D-glucosamine <=> UDP-N-acetyl-3-(1-carboxyvinyl)-D-glucosamine + Orthophosphate (R00660, EC 2.5.1.7). Catalysed by UDP-N-acetylglucosamine 1-carboxyvinyltransferase: murA (MACH01_27950).
- UDP-N-acetyl-3-(1-carboxyvinyl)-D-glucosamine => UDP-N-acetylmuramate. UDP-N-acetylmuramate + NAD+ <=> UDP-N-acetyl-3-(1-carboxyvinyl)-D-glucosamine + NADH + H+ (R03191, EC 1.3.1.98). Catalysed by UDP-N-acetylmuramate dehydrogenase: murB (MACH01_28850).
- UDP-N-acetylmuramate => UDP-N-acetylmuramoyl-L-alanine. ATP + UDP-N-acetylmuramate + L-Alanine <=> ADP + Orthophosphate + UDP-N-acetylmuramoyl-L-alanine (R03193, EC 6.3.2.8). Catalysed by UDP-N-acetylmuramate--alanine ligase: murC (MACH01_28840).
- UDP-N-acetylmuramoyl-L-alanine => UDP-N-acetylmuramoyl-L-alanyl-D-glutamate. ATP + UDP-N-acetylmuramoyl-L-alanine + D-Glutamate <=> ADP + Orthophosphate + UDP-N-acetylmuramoyl-L-alanyl-D-glutamate (R02783, EC 6.3.2.9). Catalysed by UDP-N-acetylmuramoylalanine--D-glutamate ligase: murD (MACH01_28810).
- UDP-N-acetylmuramoyl-L-alanyl-gamma-D-glutamyl-L-lysine + D-Alanyl-D-alanine => UDPMurNAc(oyl-L-Ala-D-gamma-Glu-L-Lys-D-Ala-D-Ala). ATP + UDP-N-acetylmuramoyl-L-alanyl-gamma-D-glutamyl-L-lysine + D-Alanyl-D-alanine <=> ADP + Orthophosphate + UDPMurNAc(oyl-L-Ala-D-gamma-Glu-L-Lys-D-Ala-D-Ala) (R04573, EC 6.3.2.10). Catalysed by UDP-N-acetylmuramoyl-tripeptide--D-alanyl-D-alanine ligase: murF (MACH01_28790).
- UDPMurNAc(oyl-L-Ala-D-gamma-Glu-L-Lys-D-Ala-D-Ala) + di-trans,poly-cis-Undecaprenyl phosphate => MurAc(oyl-L-Ala-D-gamma-Glu-L-Lys-D-Ala-D-Ala)-diphospho-undecaprenol. UDPMurNAc(oyl-L-Ala-D-gamma-Glu-L-Lys-D-Ala-D-Ala) + di-trans,poly-cis-Undecaprenyl phosphate <=> UMP + MurAc(oyl-L-Ala-D-gamma-Glu-L-Lys-D-Ala-D-Ala)-diphospho-undecaprenol (R05629, EC 2.7.8.13). Catalysed by phospho-N-acetylmuramoyl-pentapeptide-transferase: mraY (MACH01_28800).
- MurAc(oyl-L-Ala-D-gamma-Glu-L-Lys-D-Ala-D-Ala)-diphospho-undecaprenol => Undecaprenyl-diphospho-N-acetylmuramoyl-(N-acetylglucosamine)-L-alanyl-gamma-D-glutamyl-L-lysyl-D-alanyl-D-alanine. MurAc(oyl-L-Ala-D-gamma-Glu-L-Lys-D-Ala-D-Ala)-diphospho-undecaprenol + UDP-N-acetyl-alpha-D-glucosamine <=> Undecaprenyl-diphospho-N-acetylmuramoyl-(N-acetylglucosamine)-L-alanyl-gamma-D-glutamyl-L-lysyl-D-alanyl-D-alanine + UDP (R05662, EC 2.4.1.227). Catalysed by UDP-N-acetylglucosamine--N-acetylmuramyl-(pentapeptide) pyrophosphoryl-undecaprenol N-acetylglucosamine transferase: murG (MACH01_28830).
- UDP-N-acetylmuramoyl-L-alanyl-D-glutamate => UDP-N-acetylmuramoyl-L-alanyl-gamma-D-glutamyl-meso-2,6-diaminopimelate. ATP + UDP-N-acetylmuramoyl-L-alanyl-D-glutamate + meso-2,6-Diaminoheptanedioate <=> ADP + Orthophosphate + UDP-N-acetylmuramoyl-L-alanyl-gamma-D-glutamyl-meso-2,6-diaminopimelate (R02788, EC 6.3.2.13). Catalysed by UDP-N-acetylmuramoyl-L-alanyl-D-glutamate--2,6-diaminopimelate ligase: murE (MACH01_28780).
- UDP-N-acetylmuramoyl-L-alanyl-gamma-D-glutamyl-meso-2,6-diaminopimelate + D-Alanyl-D-alanine => UDP-N-acetylmuramoyl-L-alanyl-D-glutamyl-6-carboxy-L-lysyl-D-alanyl-D-alanine. ATP + UDP-N-acetylmuramoyl-L-alanyl-gamma-D-glutamyl-meso-2,6-diaminopimelate + D-Alanyl-D-alanine <=> ADP + Orthophosphate + UDP-N-acetylmuramoyl-L-alanyl-D-glutamyl-6-carboxy-L-lysyl-D-alanyl-D-alanine (R04617, EC 6.3.2.10). Catalysed by UDP-N-acetylmuramoyl-tripeptide--D-alanyl-D-alanine ligase: murF.
- UDP-N-acetylmuramoyl-L-alanyl-D-glutamyl-6-carboxy-L-lysyl-D-alanyl-D-alanine + di-trans,poly-cis-Undecaprenyl phosphate => Undecaprenyl-diphospho-N-acetylmuramoyl-L-alanyl-D-glutamyl-meso-2,6-diaminopimeloyl-D-alanyl-D-alanine. UDP-N-acetylmuramoyl-L-alanyl-D-glutamyl-6-carboxy-L-lysyl-D-alanyl-D-alanine + di-trans,poly-cis-Undecaprenyl phosphate <=> UMP + Undecaprenyl-diphospho-N-acetylmuramoyl-L-alanyl-D-glutamyl-meso-2,6-diaminopimeloyl-D-alanyl-D-alanine (R05630, EC 2.7.8.13). Catalysed by phospho-N-acetylmuramoyl-pentapeptide-transferase: mraY.
- Undecaprenyl-diphospho-N-acetylmuramoyl-L-alanyl-D-glutamyl-meso-2,6-diaminopimeloyl-D-alanyl-D-alanine => Undecaprenyl-diphospho-N-acetylmuramoyl-(N-acetylglucosamine)-L-alanyl-D-glutamyl-meso-2,6-diaminopimeloyl-D-alanyl-D-alanine. Undecaprenyl-diphospho-N-acetylmuramoyl-L-alanyl-D-glutamyl-meso-2,6-diaminopimeloyl-D-alanyl-D-alanine + UDP-N-acetyl-alpha-D-glucosamine <=> Undecaprenyl-diphospho-N-acetylmuramoyl-(N-acetylglucosamine)-L-alanyl-D-glutamyl-meso-2,6-diaminopimeloyl-D-alanyl-D-alanine + UDP (R05032, EC 2.4.1.227). Catalysed by UDP-N-acetylglucosamine--N-acetylmuramyl-(pentapeptide) pyrophosphoryl-undecaprenol N-acetylglucosamine transferase: murG.
- UDP-N-acetyl-3-(1-carboxyvinyl)-D-glucosamine => UDP-N-acetylmuramate. UDP-N-acetylmuramate + NADP+ <=> UDP-N-acetyl-3-(1-carboxyvinyl)-D-glucosamine + NADPH + H+ (R03192, EC 1.3.1.98). Catalysed by UDP-N-acetylmuramate dehydrogenase: murB.
- D-Alanine <=> D-Alanyl-D-alanine. ATP + 2 D-Alanine <=> ADP + Orthophosphate + D-Alanyl-D-alanine (R01150, EC 6.3.2.4). Catalysed by D-alanine-D-alanine ligase: ddl (MACH01_28860).
- trans,trans-Farnesyl diphosphate => di-trans,poly-cis-Undecaprenyl diphosphate. trans,trans-Farnesyl diphosphate + 8 Isopentenyl diphosphate <=> di-trans,poly-cis-Undecaprenyl diphosphate + 8 Diphosphate (R06447, EC 2.5.1.31). Catalysed by undecaprenyl diphosphate synthase: uppS (MACH01_15730).

## Other genes on the map
- MACH01_28770: peptidoglycan glycosyltransferase [K03587; EC 3.4.16.4]
- MACH01_25400: peptidoglycan glycosyltransferase [K05515; EC 3.4.16.4]
